Organism: Micromonas commoda
Source: MapMan bin assignment (PLAZA 5.0)

4-epimerase (2):
MCO04G516, MCO13G002

Salvage (1):
MCO11G047

MapMan bin: Carbohydrate metabolism > nucleotide sugar biosynthesis > UDP-D-galacturonic acid biosynthesis
Identifier: 3.13.4
Parent bin: Carbohydrate metabolism > nucleotide sugar biosynthesis
Child terms with annotated genes: Carbohydrate metabolism > nucleotide sugar biosynthesis > UDP-D-galacturonic acid biosynthesis > UDP-D-glucuronic acid 4-epimerase (2); Carbohydrate metabolism > nucleotide sugar biosynthesis > UDP-D-galacturonic acid biosynthesis > salvage biosynthesis (1)
